beta-Alanine metabolism - Bacteriovorax stolpii
KEGG pathway bsto00410
Organism: Bacteriovorax stolpii (Prokaryotes > Bacteria > Bdellovibrionota > Bacteriovorax)
Genes are placed on KEGG's reference pathway by orthology. The organism may not use every step.
Class: Metabolism > Metabolism of other amino acids

Reactions
  Propenoyl-CoA <=> 3-Hydroxypropionyl-CoA. 3-Hydroxypropionyl-CoA <=> Propenoyl-CoA + H2O (R03045, EC 4.2.1.17). Catalysed by enoyl-CoA hydratase: C0V70_08125; 3-hydroxyacyl-CoA dehydrogenase / enoyl-CoA hydratase / 3-hydroxybutyryl-CoA epimerase: C0V70_09645.
  3-Oxopropanoate => Acetyl-CoA. 3-Oxopropanoate + CoA + NAD+ <=> Acetyl-CoA + CO2 + NADH + H+ (R00705, EC 1.2.1.18, 1.2.1.27). Catalysed by malonate-semialdehyde dehydrogenase (acetylating) / methylmalonate-semialdehyde dehydrogenase: mmsA (C0V70_16795).
  3-Oxopropanoate => Acetyl-CoA. 3-Oxopropanoate + CoA + NADP+ <=> Acetyl-CoA + CO2 + NADPH + H+ (R00706, EC 1.2.1.18). Catalysed by malonate-semialdehyde dehydrogenase (acetylating) / methylmalonate-semialdehyde dehydrogenase: mmsA.
  beta-Alanine <=> 3-Oxopropanoate. beta-Alanine + 2-Oxoglutarate <=> 3-Oxopropanoate + L-Glutamate (R00908, EC 2.6.1.19, 2.6.1.55). Catalysed by 4-aminobutyrate aminotransferase / (S)-3-amino-2-methylpropionate transaminase / 5-aminovalerate transaminase: C0V70_18400; taurine---2-oxoglutarate transaminase: C0V70_10505.
  beta-Alanine => Pantothenate. ATP + (R)-Pantoate + beta-Alanine <=> AMP + Diphosphate + Pantothenate (R02473, EC 6.3.2.1). Catalysed by pantoate--beta-alanine ligase: C0V70_14980.
  L-Aspartate => beta-Alanine. L-Aspartate <=> beta-Alanine + CO2 (R00489, EC 4.1.1.11). Catalysed by aspartate 1-decarboxylase: C0V70_10195.
  3-Aminopropanal => beta-Alanine. 3-Aminopropanal + NAD+ + H2O <=> beta-Alanine + NADH + H+ (R00904, EC 1.2.1.3). Catalysed by aldehyde dehydrogenase (NAD+): C0V70_05530.
  4-Aminobutyraldehyde => 4-Aminobutanoate. 4-Aminobutyraldehyde + NAD+ + H2O <=> 4-Aminobutanoate + NADH + H+ (R02549, EC 1.2.1.3). Catalysed by aldehyde dehydrogenase (NAD+): C0V70_05530.
